Organism: Polymorphobacter megasporae PAMC 29362, genome GCF_018982885.2 (Alphaproteobacteria); 1 of 26 orthologous groups of one pathway present.

- PsbD, Photosystem II reaction center D2, PsbD (COG5719): KTC28_RS16985 (WP_216709298.1, 323 aa), KTC28_RS16990 (WP_216709297.1, 275 aa)
Not found in this genome: PsbA (COG5716), PsbB (COG5717), PsbC (COG5718), PsbE (COG5720), PsbF (COG5721), PsbH (COG5722), PsbI (COG5723), PsbJ (COG5724), PsbK (COG5725), PsbL (COG5726), PsbM (COG5727), PsbN (COG5728), PsbO (COG5729), PsbP (COG5730), PsbT (COG5731), PsbW (COG5732), PsbX (COG5733), PsbY (COG5734), PsbZ (COG5735), Psb27 (COG5736), PsbU (COG5737), PsbV (COG5738), PsbQ (COG5739), THF1 (COG5740), Ycf12 (COG5741)

Pathway or system: Photosystem II.
